Pathway: Terpenoid backbone biosynthesis - Neisseria lisongii
KEGG pathway nls00900
Organism: Neisseria lisongii (Prokaryotes > Bacteria > Betaproteobacteria > Neisseria)
Derived from the reference map by orthology, which does not show that the pathway is active here.
Class: Metabolism > Metabolism of terpenoids and polyketides

Terpenoids, also known as isoprenoids, are a large class of natural products consisting of isoprene (C5) units. There are two biosynthetic pathways, the mevalonate pathway and the non-mevalonate pathway or the MEP/DOXP pathway, for the terpenoid building blocks: isopentenyl diphosphate (IPP) and dimethylallyl diphosphate (DMAPP). The action of prenyltransferases then generates higher-order building blocks: geranyl diphosphate (GPP), farsenyl diphosphate (FPP), and geranylgeranyl diphosphate (GGPP), which are the precursors of monoterpenoids (C10), sesquiterpenoids (C15), and diterpenoids (C20), respectively. Condensation of these building blocks gives rise to the precursors of sterols (C30) and carotenoids (C40). The MEP/DOXP pathway is absent in higher animals and fungi, but in green plants the MEP/DOXP and mevalonate pathways co-exist in separate cellular compartments. The MEP/DOXP pathway, operating in the plastids, is responsible for the formation of essential oil monoterpenes and linalyl acetate, some sesquiterpenes, diterpenes, and carotenoids and phytol. The mevalonate pathway, operating in the cytosol, gives rise to triterpenes, sterols, and most sesquiterpenes.

## C5 isoprenoid biosynthesis, non-mevalonate pathway (module M00096, partly present)
1. D-Glyceraldehyde 3-phosphate + Pyruvate <=> 1-Deoxy-D-xylulose 5-phosphate. Pyruvate + D-Glyceraldehyde 3-phosphate <=> 1-Deoxy-D-xylulose 5-phosphate + CO2 (R05636, EC 2.2.1.7). Catalysed by 1-deoxy-D-xylulose-5-phosphate synthase: dxs (PJU73_07020).
2. 1-Deoxy-D-xylulose 5-phosphate => 2-C-Methyl-D-erythritol 4-phosphate. 2-C-Methyl-D-erythritol 4-phosphate + NADP+ <=> 1-Deoxy-D-xylulose 5-phosphate + NADPH + H+ (R05688, EC 1.1.1.267). Catalysed by 1-deoxy-D-xylulose-5-phosphate reductoisomerase: ispC (PJU73_07650).
3. 2-C-Methyl-D-erythritol 4-phosphate => 4-(Cytidine 5'-diphospho)-2-C-methyl-D-erythritol. 2-C-Methyl-D-erythritol 4-phosphate + CTP <=> 4-(Cytidine 5'-diphospho)-2-C-methyl-D-erythritol + Diphosphate (R05633, EC 2.7.7.60). Catalysed by 2-C-methyl-D-erythritol 4-phosphate cytidylyltransferase: ispD (PJU73_03645).
4. 4-(Cytidine 5'-diphospho)-2-C-methyl-D-erythritol => 2-Phospho-4-(cytidine 5'-diphospho)-2-C-methyl-D-erythritol. 4-(Cytidine 5'-diphospho)-2-C-methyl-D-erythritol + ATP <=> 2-Phospho-4-(cytidine 5'-diphospho)-2-C-methyl-D-erythritol + ADP (R05634, EC 2.7.1.148). Catalysed by 4-diphosphocytidyl-2-C-methyl-D-erythritol kinase: ispE (PJU73_03145).
5. 2-Phospho-4-(cytidine 5'-diphospho)-2-C-methyl-D-erythritol => 2-C-Methyl-D-erythritol 2,4-cyclodiphosphate. 2-Phospho-4-(cytidine 5'-diphospho)-2-C-methyl-D-erythritol <=> 2-C-Methyl-D-erythritol 2,4-cyclodiphosphate + CMP (R05637, EC 4.6.1.12). Catalysed by 2-C-methyl-D-erythritol 2,4-cyclodiphosphate synthase: ispF (PJU73_03650).
6. 2-C-Methyl-D-erythritol 2,4-cyclodiphosphate => 1-Hydroxy-2-methyl-2-butenyl 4-diphosphate. 2-C-Methyl-D-erythritol 2,4-cyclodiphosphate + 2 Reduced ferredoxin <=> 1-Hydroxy-2-methyl-2-butenyl 4-diphosphate + H2O + 2 Oxidized ferredoxin (R08689, EC 1.17.7.1). Catalysed by (E)-4-hydroxy-3-methylbut-2-enyl-diphosphate synthase: ispG (PJU73_04585). Alternatively: 1-Hydroxy-2-methyl-2-butenyl 4-diphosphate + H2O + Oxidized flavodoxin <=> 2-C-Methyl-D-erythritol 2,4-cyclodiphosphate + Reduced flavodoxin (R10859, EC 1.17.7.3). Catalysed by (E)-4-hydroxy-3-methylbut-2-enyl-diphosphate synthase: ispG.
7. 1-Hydroxy-2-methyl-2-butenyl 4-diphosphate => Isopentenyl diphosphate. 1-Hydroxy-2-methyl-2-butenyl 4-diphosphate + 2 Reduced ferredoxin + 2 H+ <=> Isopentenyl diphosphate + 2 Oxidized ferredoxin + H2O (R05884, EC 1.17.7.4). Catalysed by 4-hydroxy-3-methylbut-2-en-1-yl diphosphate reductase: ispH (PJU73_06930).
8. Isopentenyl diphosphate <=> Dimethylallyl diphosphate. Reaction R01123. No gene is listed for this step.

## C10-C20 isoprenoid biosynthesis, bacteria (module M00364, partly present)
1. Dimethylallyl diphosphate + Isopentenyl diphosphate => Geranyl diphosphate. Dimethylallyl diphosphate + Isopentenyl diphosphate <=> Diphosphate + Geranyl diphosphate (R01658, EC 2.5.1.1). Catalysed by farnesyl diphosphate synthase: PJU73_07900.
2. Geranyl diphosphate + Isopentenyl diphosphate => trans,trans-Farnesyl diphosphate. Geranyl diphosphate + Isopentenyl diphosphate <=> Diphosphate + trans,trans-Farnesyl diphosphate (R02003, EC 2.5.1.10). Catalysed by farnesyl diphosphate synthase: PJU73_07900.
3. trans,trans-Farnesyl diphosphate + Isopentenyl diphosphate => Geranylgeranyl diphosphate. Reaction R02061. No gene is listed for this step.

## Further reactions
* trans-Anhydromevalonate 5-phosphate => Isopentenyl phosphate. trans-Anhydromevalonate 5-phosphate <=> Isopentenyl phosphate + CO2 (R12895, EC 4.1.1.126). Catalysed by flavin prenyltransferase: PJU73_09065.
* 1-Hydroxy-2-methyl-2-butenyl 4-diphosphate => Dimethylallyl diphosphate. Dimethylallyl diphosphate + 2 Oxidized ferredoxin + H2O <=> 1-Hydroxy-2-methyl-2-butenyl 4-diphosphate + 2 Reduced ferredoxin + 2 H+ (R08210, EC 1.17.7.4). Catalysed by 4-hydroxy-3-methylbut-2-en-1-yl diphosphate reductase: ispH.
* trans,trans-Farnesyl diphosphate => di-trans,poly-cis-Undecaprenyl diphosphate. trans,trans-Farnesyl diphosphate + 8 Isopentenyl diphosphate <=> di-trans,poly-cis-Undecaprenyl diphosphate + 8 Diphosphate (R06447, EC 2.5.1.31). Catalysed by undecaprenyl diphosphate synthase: PJU73_07660.
* trans,trans-Farnesyl diphosphate => all-trans-Octaprenyl diphosphate. trans,trans-Farnesyl diphosphate + 5 Isopentenyl diphosphate <=> all-trans-Octaprenyl diphosphate + 5 Diphosphate (R09248, EC 2.5.1.90). Catalysed by octaprenyl-diphosphate synthase: PJU73_00195.

## Compounds on the reference map, across all species
Pyruvate; Acetyl-CoA; D-Glyceraldehyde 3-phosphate; Isopentenyl diphosphate; Dimethylallyl diphosphate; Acetoacetyl-CoA; Geranyl diphosphate; Geranylgeranyl diphosphate; (S)-3-Hydroxy-3-methylglutaryl-CoA; (R)-Mevalonate; trans,trans-Farnesyl diphosphate; (R)-5-Phosphomevalonate; (2E,6E)-Farnesol; (R)-5-Diphosphomevalonate; all-trans-Hexaprenyl diphosphate; cis-1,4-Polyisoprene; 2-trans,6-trans-Farnesal; all-trans-Nonaprenyl diphosphate; all-trans-Octaprenyl diphosphate; all-trans-Heptaprenyl diphosphate; all-trans-Pentaprenyl diphosphate; Protein C-terminal S-farnesyl-L-cysteine; di-trans,poly-cis-Undecaprenyl diphosphate; Protein C-terminal S-farnesyl-L-cysteine methyl ester; Phytyl diphosphate; ditrans,polycis-Polyprenyl diphosphate; Polyprenol; 2-C-Methyl-D-erythritol 4-phosphate; 4-(Cytidine 5'-diphospho)-2-C-methyl-D-erythritol; 2-Phospho-4-(cytidine 5'-diphospho)-2-C-methyl-D-erythritol; 1-Deoxy-D-xylulose 5-phosphate; 2-C-Methyl-D-erythritol 2,4-cyclodiphosphate; 1-Hydroxy-2-methyl-2-butenyl 4-diphosphate; Isoprene; 2-cis,6-trans-Farnesyl diphosphate; all-trans-Decaprenyl diphosphate; trans,octacis-Decaprenyl diphosphate; Farnesylcysteine; 2-cis,6-cis-Farnesyl diphosphate; tritrans,heptacis-Undecaprenyl diphosphate; trans,polycis-Polyprenyl diphosphate; S-Farnesyl protein; trans,trans-Farnesyl phosphate; Isopentenyl phosphate; (R)-Mevalonate 3-phosphate; (R)-Mevalonate 3,5-bisphosphate; trans-Anhydromevalonate 5-phosphate

## Related pathways
* Glycolysis / Gluconeogenesis; Ubiquinone and other terpenoid-quinone biosynthesis; Cysteine and methionine metabolism; Carotenoid biosynthesis
